Organism: Quercus lobata
Source: MapMan bin assignment (PLAZA 5.0)

Component SMC1/TTN8 (1):
QL09p038899

Mitotic-specific Kleisin-type component SCC1 (3):
- SYN3 (Rad21/Rec8-like family protein)
- QL01p052315
- QL02p072043

Meiotic-specific Kleisin-type component SYN1 (1):
QL08p063631

Component SCC3 (2):
- QL12p023612
- SCC3 (sister-chromatid cohesion protein 3)

MapMan bin: Cell cycle organisation > mitosis and meiosis > sister chromatid separation > cohesin regulator complex
Identifier: 13.3.4.1
Parent bin: Cell cycle organisation > mitosis and meiosis > sister chromatid separation
Child terms with annotated genes: Cell cycle organisation > mitosis and meiosis > sister chromatid separation > cohesin regulator complex > component SMC1/TTN8 (1); Cell cycle organisation > mitosis and meiosis > sister chromatid separation > cohesin regulator complex > mitotic-specific Kleisin-type component SCC1 (3); Cell cycle organisation > mitosis and meiosis > sister chromatid separation > cohesin regulator complex > meiotic-specific Kleisin-type component SYN1 (1); Cell cycle organisation > mitosis and meiosis > sister chromatid separation > cohesin regulator complex > component SCC3 (2)
